Porphyrin metabolism - Ancylobacter pratisalsi
KEGG pathway apra00860
Organism: Ancylobacter pratisalsi (Prokaryotes > Bacteria > Alphaproteobacteria > Ancylobacter)
Derived from the reference map by orthology, which does not show that the pathway is active here.
Class: Metabolism > Metabolism of cofactors and vitamins

Porphyrins are a group of chemical compounds with the backbone ring structure consisting of four linked pyrrole units. Metal complexes of porphyrins, as well as those of corrinoids with the one-carbon shorter ring structure, play important biological roles. They include iron-containing heme, magnesium-containing chlorophyll, nickel-containing coenzyme F430 and cobalt-containing cobamide (such as vitamin B12 coenzyme) as shown in this map.

## Cobalamin biosynthesis, aerobic, uroporphyrinogen III => precorrin 2 => cobyrinate a,c-diamide (module M00925, partly present)
1. Uroporphyrinogen III => Precorrin 2. 2 S-Adenosyl-L-methionine + Uroporphyrinogen III <=> 2 S-Adenosyl-L-homocysteine + Precorrin 2 (R03194, EC 2.1.1.107). Catalysed by uroporphyrin-III C-methyltransferase / precorrin-2 dehydrogenase / sirohydrochlorin ferrochelatase: cobA (G3A50_12345).
2. Precorrin 2 => Precorrin 3A. S-Adenosyl-L-methionine + Precorrin 2 <=> S-Adenosyl-L-homocysteine + Precorrin 3A + H+ (R03948, EC 2.1.1.130). Catalysed by precorrin-2/cobalt-factor-2 C20-methyltransferase: G3A50_04330.
3. Precorrin 3A => Precorrin 3B. Precorrin 3A + Oxygen + NADH + H+ <=> Precorrin 3B + NAD+ + H2O (R05217, EC 1.14.13.83). Catalysed by precorrin-3B synthase: cobG (G3A50_04340).
4. Precorrin 3B => Precorrin 4. S-Adenosyl-L-methionine + Precorrin 3B <=> S-Adenosyl-L-homocysteine + Precorrin 4 (R05180, EC 2.1.1.131). Catalysed by precorrin-3B C17-methyltransferase / cobalt-factor III methyltransferase: G3A50_04325.
5. Precorrin 4 => Precorrin 5. S-Adenosyl-L-methionine + Precorrin 4 <=> S-Adenosyl-L-homocysteine + Precorrin 5 (R05181, EC 2.1.1.133). Catalysed by precorrin-4/cobalt-precorrin-4 C11-methyltransferase: cobM (G3A50_04305).
6. Precorrin 5 => Precorrin 6X. Precorrin 6X + Acetate + S-Adenosyl-L-homocysteine <=> Precorrin 5 + S-Adenosyl-L-methionine + H2O (R05219, EC 2.1.1.152). Catalysed by precorrin-6A synthase: G3A50_09825.
7. Precorrin 6X => Precorrin 6Y. Precorrin 6Y + NADP+ <=> Precorrin 6X + NADPH + H+ (R05150, EC 1.3.1.54). Catalysed by precorrin-6A/cobalt-precorrin-6A reductase: G3A50_04320.
8. Precorrin 6Y => Precorrin 8X. 2 S-Adenosyl-L-methionine + Precorrin 6Y <=> 2 S-Adenosyl-L-homocysteine + Precorrin 8X + CO2 (R05149, EC 2.1.1.132). Catalysed by precorrin-6B C5,15-methyltransferase / cobalt-precorrin-6B C5,C15-methyltransferase: cbiE (G3A50_04315).
9. Precorrin 8X <=> Hydrogenobyrinate (R05177, EC 5.4.99.61). Catalysed by precorrin-8X/cobalt-precorrin-8 methylmutase: G3A50_04335.
10. Hydrogenobyrinate => Hydrogenobyrinate a,c diamide. Hydrogenobyrinate + 2 L-Glutamine + 2 ATP + 2 H2O <=> Hydrogenobyrinate a,c diamide + 2 Orthophosphate + 2 L-Glutamate + 2 ADP (R05224, EC 6.3.5.9). Catalysed by cobyrinic acid a,c-diamide synthase: G3A50_04300.
11. Hydrogenobyrinate a,c diamide => Cob(II)yrinate a,c diamide. Hydrogenobyrinate a,c diamide + Cobalt ion + ATP + H2O <=> Cob(II)yrinate a,c diamide + Orthophosphate + ADP + H+ (R05227, EC 6.6.1.2). Catalysed by cobaltochelatase CobN: cobN (G3A50_04345); cobaltochelatase CobS: cobS (G3A50_05700).

## Cobalamin biosynthesis, anaerobic, uroporphyrinogen III => sirohydrochlorin => cobyrinate a,c-diamide (module M00924, partly present)
1. Uroporphyrinogen III => Precorrin 2. Reaction R03194 (cobA), as in step 1 of module M00925.
2. Precorrin 2 => Sirohydrochlorin. Precorrin 2 + NAD+ <=> Sirohydrochlorin + NADH + H+ (R03947, EC 1.3.1.76). Catalysed by uroporphyrin-III C-methyltransferase / precorrin-2 dehydrogenase / sirohydrochlorin ferrochelatase: cobA.
3. Sirohydrochlorin => Cobalt-sirohydrochlorin. Reaction R05807. No gene is listed for this step.
4. Cobalt-sirohydrochlorin => Cobalt-factor III. Cobalt-sirohydrochlorin + S-Adenosyl-L-methionine <=> Cobalt-factor III + S-Adenosyl-L-homocysteine (R05808, EC 2.1.1.151). Catalysed by precorrin-2/cobalt-factor-2 C20-methyltransferase: G3A50_04330.
5. Cobalt-factor III => Cobalt-precorrin 4. S-Adenosyl-L-methionine + Cobalt-factor III + Reduced acceptor <=> S-Adenosyl-L-homocysteine + Cobalt-precorrin 4 + Acceptor (R11580, EC 2.1.1.272). Catalysed by precorrin-3B C17-methyltransferase / cobalt-factor III methyltransferase: G3A50_04325.
6. Cobalt-precorrin 4 => Cobalt-precorrin 5A. Cobalt-precorrin 4 + S-Adenosyl-L-methionine <=> Cobalt-precorrin 5A + S-Adenosyl-L-homocysteine (R05810, EC 2.1.1.271). Catalysed by precorrin-4/cobalt-precorrin-4 C11-methyltransferase: cobM.
7. Cobalt-precorrin 5A => Cobalt-precorrin 5B. Cobalt-precorrin 5A + H2O <=> Cobalt-precorrin 5B + Acetaldehyde (R07772, EC 3.7.1.12). Catalysed by cobalt-precorrin 5A hydrolase: G3A50_04310.
8. Cobalt-precorrin 5B => Cobalt-precorrin 6. Reaction R07773. No gene is listed for this step.
9. Cobalt-precorrin 6 => Cobalt-dihydro-precorrin 6. Cobalt-precorrin 6 + NADH + H+ <=> Cobalt-dihydro-precorrin 6 + NAD+ (R05812, EC 1.3.1.106). Catalysed by precorrin-6A/cobalt-precorrin-6A reductase: G3A50_04320.
10. Cobalt-dihydro-precorrin 6 => Cobalt-precorrin 7. Cobalt-dihydro-precorrin 6 + S-Adenosyl-L-methionine <=> Cobalt-precorrin 7 + S-Adenosyl-L-homocysteine + CO2 (R07774, EC 2.1.1.196). Catalysed by precorrin-6B C5,15-methyltransferase / cobalt-precorrin-6B C5,C15-methyltransferase: cbiE.
11. Cobalt-precorrin 7 => Cobalt-precorrin 8. Cobalt-precorrin 7 + S-Adenosyl-L-methionine <=> Cobalt-precorrin 8 + S-Adenosyl-L-homocysteine (R07775, EC 2.1.1.289). Catalysed by precorrin-6B C5,15-methyltransferase / cobalt-precorrin-6B C5,C15-methyltransferase: cbiE.
12. Cobalt-precorrin 8 <=> Cobyrinate (R05814, EC 5.4.99.60). Catalysed by precorrin-8X/cobalt-precorrin-8 methylmutase: G3A50_04335.
13. Cobyrinate => Cob(II)yrinate a,c diamide. Cobyrinate + 2 L-Glutamine + 2 ATP + 2 H2O <=> Cob(II)yrinate a,c diamide + 2 L-Glutamate + 2 ADP + 2 Orthophosphate (R05815, EC 6.3.5.11). Catalysed by cobyrinic acid a,c-diamide synthase: G3A50_04300.

## Heme biosynthesis, plants and bacteria, glutamate => heme (module M00121, partly present)
1. L-Glutamate => L-Glutamyl-tRNA(Glu). tRNA(Glu) + L-Glutamate + ATP <=> L-Glutamyl-tRNA(Glu) + Diphosphate + AMP (R05578, EC 6.1.1.17). Catalysed by glutamyl-tRNA synthetase: G3A50_03345, G3A50_19715.
2. L-Glutamyl-tRNA(Glu) => (S)-4-Amino-5-oxopentanoate. Reaction R04109. No gene is listed for this step.
3. (S)-4-Amino-5-oxopentanoate => 5-Aminolevulinate. 5-Aminolevulinate <=> (S)-4-Amino-5-oxopentanoate (R02272, EC 5.4.3.8). Catalysed by glutamate-1-semialdehyde 2,1-aminomutase: G3A50_04160.
4. 5-Aminolevulinate => Porphobilinogen. 2 5-Aminolevulinate <=> Porphobilinogen + 2 H2O (R00036, EC 4.2.1.24). Catalysed by porphobilinogen synthase: hemB (G3A50_20895).
5. Porphobilinogen => Hydroxymethylbilane. 4 Porphobilinogen + H2O <=> Hydroxymethylbilane + 4 Ammonia (R00084, EC 2.5.1.61). Catalysed by hydroxymethylbilane synthase: hemC (G3A50_05725).
6. Hydroxymethylbilane => Uroporphyrinogen III. Hydroxymethylbilane <=> Uroporphyrinogen III + H2O (R03165, EC 4.2.1.75). Catalysed by uroporphyrinogen-III synthase: G3A50_05720.
7. Uroporphyrinogen III => Coproporphyrinogen III. Uroporphyrinogen III <=> Coproporphyrinogen III + 4 CO2 (R03197, EC 4.1.1.37). Catalysed by uroporphyrinogen decarboxylase: G3A50_10125.
8. Coproporphyrinogen III => Protoporphyrinogen IX. Coproporphyrinogen III + Oxygen <=> Protoporphyrinogen IX + 2 CO2 + 2 H2O (R03220, EC 1.3.3.3). Catalysed by coproporphyrinogen III oxidase: hemF (G3A50_02980). Alternatively: Coproporphyrinogen III + 2 S-Adenosyl-L-methionine <=> Protoporphyrinogen IX + 2 CO2 + 2 L-Methionine + 2 5'-Deoxyadenosine (R06895, EC 1.3.98.3). Catalysed by oxygen-independent coproporphyrinogen III oxidase: hemN (G3A50_12805).
9. Protoporphyrinogen IX => Protoporphyrin. Protoporphyrinogen IX + 3 Acceptor <=> Protoporphyrin + 3 Reduced acceptor (R12605, EC 1.3.99.-). Catalysed by protoporphyrinogen IX oxidase: hemJ (G3A50_10130).
10. Protoporphyrin => Heme. Protoporphyrin + Fe2+ <=> Heme + 2 H+ (R00310, EC 4.98.1.1). Catalysed by protoporphyrin/coproporphyrin ferrochelatase: G3A50_09785.

## Cobalamin biosynthesis, cobyrinate a,c-diamide => cobalamin (module M00122, partly present)
1. Cob(II)yrinate a,c diamide => Adenosyl cobyrinate a,c diamide. 2 ATP + 2 Cob(II)yrinate a,c diamide + [Reduced NADPH---hemoprotein reductase] <=> 2 Triphosphate + 2 Adenosyl cobyrinate a,c diamide + [Oxidized NADPH---hemoprotein reductase] (R12184, EC 2.5.1.17). Catalysed by cob(I)alamin adenosyltransferase: G3A50_10445; cob(I)alamin adenosyltransferase: cobO (G3A50_04370).
2. Adenosyl cobyrinate a,c diamide => Adenosyl cobyrinate hexaamide. Adenosyl cobyrinate a,c diamide + 4 L-Glutamine + 4 ATP + 4 H2O <=> Adenosyl cobyrinate hexaamide + 4 L-Glutamate + 4 Orthophosphate + 4 ADP (R05225, EC 6.3.5.10). Catalysed by adenosylcobyric acid synthase: G3A50_04380.
3. Adenosyl cobyrinate hexaamide => Adenosyl cobinamide. ATP + Adenosyl cobyrinate hexaamide + (R)-1-Aminopropan-2-ol <=> ADP + Orthophosphate + Adenosyl cobinamide (R07302, EC 6.3.1.10). Catalysed by adenosylcobinamide-phosphate synthase: cobD (G3A50_04385).
4. Adenosyl cobinamide => Adenosyl cobinamide phosphate. Adenosyl cobinamide + ATP <=> Adenosyl cobinamide phosphate + ADP (R05221, EC 2.7.1.156). Catalysed by adenosylcobinamide kinase / adenosylcobinamide-phosphate guanylyltransferase: cobU (G3A50_04365). Alternatively: Adenosyl cobinamide + GTP <=> Adenosyl cobinamide phosphate + GDP (R06558, EC 2.7.1.156). Catalysed by adenosylcobinamide kinase / adenosylcobinamide-phosphate guanylyltransferase: cobU.
- Alternative to steps 3-4: Adenosyl cobyrinate hexaamide => Adenosyl cobinamide phosphate. Adenosyl cobyrinate hexaamide + D-1-Aminopropan-2-ol O-phosphate + ATP <=> Adenosyl cobinamide phosphate + ADP + Orthophosphate (R06529, EC 6.3.1.10). Catalysed by adenosylcobinamide-phosphate synthase: cobD.
5. Adenosyl cobinamide phosphate => Adenosine-GDP-cobinamide. Adenosyl cobinamide phosphate + GTP <=> Adenosine-GDP-cobinamide + Diphosphate (R05222, EC 2.7.7.62). Catalysed by adenosylcobinamide kinase / adenosylcobinamide-phosphate guanylyltransferase: cobU.
6. New starting compound: Dimethylbenzimidazole => N1-(5-Phospho-alpha-D-ribosyl)-5,6-dimethylbenzimidazole. Nicotinate D-ribonucleotide + Dimethylbenzimidazole <=> Nicotinate + N1-(5-Phospho-alpha-D-ribosyl)-5,6-dimethylbenzimidazole + H+ (R04148, EC 2.4.2.21). Catalysed by nicotinate-nucleotide--dimethylbenzimidazole phosphoribosyltransferase: cobT (G3A50_03480).
7. N1-(5-Phospho-alpha-D-ribosyl)-5,6-dimethylbenzimidazole => alpha-Ribazole. Reaction R04594. No gene is listed for this step.
8. Adenosine-GDP-cobinamide + alpha-Ribazole => Cobamide coenzyme. Cobamide coenzyme + GMP <=> Adenosine-GDP-cobinamide + alpha-Ribazole (R05223, EC 2.7.8.26). Catalysed by adenosylcobinamide-GDP ribazoletransferase: cobS (G3A50_03490).

## Further reactions
- Coproporphyrin III => Fe-coproporphyrin III. Fe-coproporphyrin III + 2 H+ <=> Coproporphyrin III + Fe2+ (R11329, EC 4.99.1.9). Catalysed by protoporphyrin/coproporphyrin ferrochelatase: G3A50_09785.
- Glycine => 5-Aminolevulinate. Succinyl-CoA + Glycine <=> 5-Aminolevulinate + CoA + CO2 (R00830, EC 2.3.1.37). Catalysed by 5-aminolevulinate synthase: hemA (G3A50_12815).
- Sirohydrochlorin => Siroheme. Siroheme + 2 H+ <=> Fe2+ + Sirohydrochlorin (R02864, EC 4.99.1.4). Catalysed by uroporphyrin-III C-methyltransferase / precorrin-2 dehydrogenase / sirohydrochlorin ferrochelatase: cobA.
- Cob(I)yrinate a,c diamide => Adenosyl cobyrinate a,c diamide. Cob(I)yrinate a,c diamide + ATP <=> Adenosyl cobyrinate a,c diamide + Triphosphate (R05220, EC 2.5.1.17). Catalysed by cob(I)alamin adenosyltransferase: G3A50_10445; cob(I)alamin adenosyltransferase: cobO.
- Uroporphyrinogen I => Coproporphyrinogen I. Uroporphyrinogen I <=> Coproporphyrinogen I + 4 CO2 (R04972, EC 4.1.1.37). Catalysed by uroporphyrinogen decarboxylase: G3A50_10125.
- Fe2+ => Fe3+. Oxygen + 4 Fe2+ + 4 H+ <=> 4 Fe3+ + 2 H2O (R00078, EC 1.16.3.1). Catalysed by bacterioferritin: bfr (G3A50_15890).
- Heme => Heme O. Heme + H2O + trans,trans-Farnesyl diphosphate <=> Heme O + Diphosphate (R07411, EC 2.5.1.141). Catalysed by heme o synthase: G3A50_15840.
- Heme O => Heme A. Heme O + H2O + 2 Acceptor <=> Heme A + 2 Reduced acceptor (R07412, EC 1.17.99.9). Catalysed by heme a synthase: G3A50_20745.
- Heme => Biliverdin-IX-delta + Fe2+. Heme + 3 Reduced acceptor + 3 Oxygen <=> Biliverdin-IX-delta + CO + Fe2+ + 3 Acceptor + 3 H2O (R11816, EC 1.14.99.58). Catalysed by heme oxygenase (biliverdin-IX-beta and delta-forming): G3A50_18995; heme oxygenase (biliverdin-IX-beta and delta-forming): G3A50_11980.
- Heme => Biliverdin-IX-beta + Fe2+. Heme + 3 Reduced acceptor + 3 Oxygen <=> Biliverdin-IX-beta + CO + Fe2+ + 3 Acceptor + 3 H2O (R11817, EC 1.14.99.58). Catalysed by heme oxygenase (biliverdin-IX-beta and delta-forming): G3A50_18995; heme oxygenase (biliverdin-IX-beta and delta-forming): G3A50_11980.
- Cob(I)alamin => Cobamide coenzyme. ATP + Cob(I)alamin <=> Triphosphate + Cobamide coenzyme (R01492, EC 2.5.1.17). Catalysed by cob(I)alamin adenosyltransferase: G3A50_10445; cob(I)alamin adenosyltransferase: cobO.
- Cobinamide => Adenosyl cobinamide. ATP + Cobinamide <=> Triphosphate + Adenosyl cobinamide (R07268, EC 2.5.1.17). Catalysed by cob(I)alamin adenosyltransferase: G3A50_10445; cob(I)alamin adenosyltransferase: cobO.

## Compounds on the reference map, across all species
L-Glutamate; Heme; Glycine; L-Threonine; Cobamide coenzyme; 5-Aminolevulinate; Bilirubin; Biliverdin; Cytochrome c; Cob(II)alamin; Siroheme; Cob(I)alamin; Porphobilinogen; Aquacob(III)alamin; Hydroxymethylbilane; Uroporphyrinogen III; Protoporphyrinogen IX; Hemoglobin; Chlorophyllide; Protoporphyrin; Precorrin 2; Uroporphyrin III; 4,5-Dioxopentanoate; Cyanocobalamin; Protochlorophyllide; L-Glutamyl-tRNA(Glu); Transferrin[Fe(II)]2; Dimethylbenzimidazole; Transferrin[Fe(III)]2; (R)-1-Aminopropan-2-ol; Coproporphyrinogen III; Aminoimidazole ribotide; Magnesium protoporphyrin; (S)-4-Amino-5-oxopentanoate; D-1-Aminopropan-2-ol O-phosphate; Magnesium protoporphyrin monomethyl ester; N1-(5-Phospho-alpha-D-ribosyl)-5,6-dimethylbenzimidazole; Chlorophyll a; Chlorophyll b; Uroporphyrinogen I; Uroporphyrin I; Coproporphyrinogen I; Coproporphyrin I; Coproporphyrin III; Precorrin 3A; Cobyrinate; Cobinamide; alpha-Ribazole; Coenzyme F430; Sirohydrochlorin; Apoferritin; Apotransferrin; Oxyhemoglobin; Myoglobin; Cytochrome a; Catalase; Peroxidase; (3Z)-Phycocyanobilin; Bilirubin beta-diglucuronide; L-Urobilinogen; I-Urobilinogen; D-Urobilinogen; L-Urobilin; Urobilin; D-Urobilin; Pheophytin a; Bacteriopheophytin; (3Z)-Phycoerythrobilin; (3Z)-Phytochromobilin; Precorrin 6Y; Precorrin 6X; Hydrogenobyrinate; Precorrin 3B; Precorrin 4; Precorrin 8X; Precorrin 5; Hydrogenobyrinate a,c diamide; Cob(II)yrinate a,c diamide; Cob(I)yrinate a,c diamide; Adenosyl cobyrinate a,c diamide; Adenosyl cobyrinate hexaamide; Adenosyl cobinamide; Adenosyl cobinamide phosphate; Adenosine-GDP-cobinamide; Bacteriochlorophyll a; Bacteriochlorophyll b; Cobalt-sirohydrochlorin; Cobalt-precorrin 4; Cobalt-precorrin 6; Cobalt-dihydro-precorrin 6; Cobalt-precorrin 8; 15,16-Dihydrobiliverdin; 13(1)-Hydroxy-magnesium-protoporphyrin IX 13-monomethyl ester; 13(1)-Oxo-magnesium-protoporphyrin IX 13-monomethyl ester; Divinylprotochlorophyllide; Divinyl chlorophyllide a; Divinylchlorophyll a; Zn-Bacteriochlorophyll a; L-Threonine O-3-phosphate; Fe2+; Fe3+; Heme A; Heme O; Cobalt-precorrin 5A; Cobalt-precorrin 5B; Cobalt-precorrin 7; 7(1)-Hydroxychlorophyllide a; Chlorophyllide b; Cobalt-factor III; Pheophorbide a; Red chlorophyll catabolite; Pyropheophorbide a; Primary fluorescent chlorophyll catabolite; 7(1)-Hydroxychlorophyll a; 3-Vinylbacteriochlorophyllide a; 3-Hydroxyethylbacteriochlorophyllide a; 3-Hydroxyethylchlorophyllide a; Bacteriochlorophyllide a; Bacteriochlorophyllide b; 8-Ethyl-12-methyl-3-vinylbacteriochlorophyllide d; Bacteriochlorophyllide d; Bacteriochlorophyllide c; Bacteriochlorophyll d; Bacteriochlorophyll c; Ferritin; 5-Oxo-delta-bilirubin; Geranylgeranyl bacteriochlorophyllide a; Fe-coproporphyrin III; 8,12-Diethyl-3-vinylbacteriochlorophyllide d; 12-Ethyl-8-propyl-3-vinylbacteriochlorophyllide d; 12-Ethyl-8-isobutyl-3-vinylbacteriochlorophyllide d; 8-Ethyl-12-methylbacteriochlorophyllide d; 8,12-Diethylbacteriochlorophyllide d; 12-Ethyl-8-propylbacteriochlorophyllide d; 12-Ethyl-8-isobutylbacteriochlorophyllide d; Geranylgeranyl bacteriochlorophyllide b; Nickel-sirohydrochlorin; Nickel-sirohydrochlorin a,c-diamide; 15,17(3)-Seco-F430-17(3)-acid; Bacteriochlorophyllide e; Biliverdin-IX-delta; Biliverdin-IX-beta; 5-Hydroxybenzimidazole; 12,18-Didecarboxysiroheme; Dihydro-heme d1; Heme d1; 5-Methoxybenzimidazole; 5-Methoxy-6-methylbenzimidazole

## Related pathways
- Purine metabolism; Alanine, aspartate and glutamate metabolism; Glycine, serine and threonine metabolism; Riboflavin metabolism
